A KEGG organism pathway
Organism: Mirounga angustirostris (Northern elephant seal) (Eukaryotes > Animals > Mammals > Carnivora)
Derived from the reference map by orthology, which does not show that the pathway is active here.
Only part of this genome's gene assignments is listed here.

Reactions
  Malonyl-[acp] methyl ester => 3-Ketoglutaryl-[acp] methyl ester. Malonyl-[acp] methyl ester + Malonyl-[acyl-carrier protein] <=> 3-Ketoglutaryl-[acp] methyl ester + CO2 + Acyl-carrier protein (R10115, EC 2.3.1.179). Catalysed by 3-oxoacyl-[acyl-carrier-protein] synthase II: OXSM (123863874).
  Glutaryl-[acp] methyl ester => 3-Ketopimeloyl-[acp] methyl ester. Glutaryl-[acp] methyl ester + Malonyl-[acyl-carrier protein] <=> 3-Ketopimeloyl-[acp] methyl ester + CO2 + Acyl-carrier protein (R10119, EC 2.3.1.179). Catalysed by 3-oxoacyl-[acyl-carrier-protein] synthase II: OXSM.
  Biotin => Biotinyl-5'-AMP. ATP + Biotin <=> Diphosphate + Biotinyl-5'-AMP (R01074, EC 6.3.4.10, 6.3.4.11, 6.3.4.15, 6.3.4.9). Catalysed by biotin---protein ligase: HLCS (123834404).
  Biotinyl-5'-AMP => Holo-[carboxylase]. Biotinyl-5'-AMP + Apo-[carboxylase] <=> AMP + Holo-[carboxylase] (R05145, EC 6.3.4.10, 6.3.4.11, 6.3.4.15, 6.3.4.9). Catalysed by biotin---protein ligase: HLCS.
  Biocytin => L-Lysine + Biotin. Biocytin + H2O <=> Biotin + L-Lysine (R01077, EC 3.5.1.12). Catalysed by biotinidase: BTD (123863839).

The pathway described above: Biotin metabolism - Mirounga angustirostris (Northern elephant seal)
KEGG pathway mano00780
Class: Metabolism > Metabolism of cofactors and vitamins
